Pathway: Pinene, camphor and geraniol degradation - Corynebacterium kalinowskii
KEGG pathway ckw00907
Organism: Corynebacterium kalinowskii (Prokaryotes > Bacteria > Actinomycetota > Corynebacterium)
Projected from a reference pathway through KEGG orthologs, so not all of it need apply to this organism.
Class: Metabolism > Metabolism of terpenoids and polyketides

## Reactions
* (2E)-5-Methylhexa-2,4-dienoyl-CoA => 3-Hydroxy-5-methylhex-4-enoyl-CoA. (2E)-5-Methylhexa-2,4-dienoyl-CoA + H2O <=> 3-Hydroxy-5-methylhex-4-enoyl-CoA (R08093, EC 4.2.1.17). Catalysed by enoyl-CoA hydratase: echA1 (CKALI_01230).
* cis-2-Methyl-5-isopropylhexa-2,5-dienoyl-CoA => 3-Hydroxy-2,6-dimethyl-5-methylene-heptanoyl-CoA. cis-2-Methyl-5-isopropylhexa-2,5-dienoyl-CoA + H2O <=> 3-Hydroxy-2,6-dimethyl-5-methylene-heptanoyl-CoA (R06411, EC 4.2.1.17). Catalysed by enoyl-CoA hydratase: echA1.
* trans-2-Methyl-5-isopropylhexa-2,5-dienoyl-CoA => 3-Hydroxy-2,6-dimethyl-5-methylene-heptanoyl-CoA. trans-2-Methyl-5-isopropylhexa-2,5-dienoyl-CoA + H2O <=> 3-Hydroxy-2,6-dimethyl-5-methylene-heptanoyl-CoA (R06412, EC 4.2.1.17). Catalysed by enoyl-CoA hydratase: echA1.
